L-methionine biosynthesis via de novo pathway in Halomicronema hongdechloris C2206

Class: Amino-acid biosynthesis. Proteins placed by automatic annotation (unreviewed entries).

Sub-pathway: L-homoserine from L-aspartate
Step 1 of 3: aspartate kinase (EC 2.7.2.4). Genes: lysC (XM38_026180, A0A1Z3HMX8)
  L-aspartate + ATP = 4-phospho-L-aspartate + ADP [RHEA:23776]
Step 2 of 3: aspartate-semialdehyde dehydrogenase (EC 1.2.1.11). Genes: asd (XM38_008950, A0A1Z3HI44)
  L-aspartate 4-semialdehyde + phosphate + NADP(+) = 4-phospho-L-aspartate + NADPH + H(+) [RHEA:24284]
Step 3 of 3: homoserine dehydrogenase (EC 1.1.1.3). Genes: hom (XM38_033930, A0A1Z3HQC1)
  L-homoserine + NADP(+) = L-aspartate 4-semialdehyde + NADPH + H(+) [RHEA:15761]

Sub-pathway: L-methionine from L-homocysteine (MetH route)
Step 1 of 1: methionine synthase (EC 2.1.1.13). Genes: metH (XM38_021790, A0A1Z3HM83)
  (6S)-5-methyl-5,6,7,8-tetrahydrofolate + L-homocysteine = (6S)-5,6,7,8-tetrahydrofolate + L-methionine [RHEA:11172]
